Tricarboxylic acid cycle in Streptomyces harbinensis

Class: Carbohydrate metabolism. Proteins placed by automatic annotation (unreviewed entries).

Sub-pathway: isocitrate from oxaloacetate
Step 1 of 2: citrate synthase (unknown stereospecificity) (EC 2.3.3.16); citrate (Si)-synthase (EC 2.3.3.1). Genes: SAMN05444716_106220 (A0A1I6UV89), SAMN05444716_1114 (A0A1I6VYA7)
  oxaloacetate + acetyl-CoA + H2O = citrate + CoA + H(+) [RHEA:16845]
Step 2 of 2: aconitate hydratase (EC 4.2.1.3). Genes: SAMN05444716_101723 (A0A1I6PUE2)
  citrate = D-threo-isocitrate [RHEA:10336]

Sub-pathway: succinyl-CoA from 2-oxoglutarate (dehydrogenase route)
Step 1 of 1: dihydrolipoyllysine-residue succinyltransferase (EC 2.3.1.61); oxoglutarate dehydrogenase (succinyl-transferring) (EC 1.2.4.2); 2-oxoglutarate decarboxylase (EC 4.1.1.71); 2-hydroxy-3-oxoadipate synthase (EC 2.2.1.5). Genes: SAMN05444716_105509 (A0A1I6UEJ6)
  N(6)-[(R)-dihydrolipoyl]-L-lysyl-[protein] + succinyl-CoA = N(6)-[(R)-S(8)-succinyldihydrolipoyl]-L-lysyl-[protein] + CoA [RHEA:15213]
  N(6)-[(R)-lipoyl]-L-lysyl-[protein] + 2-oxoglutarate + H(+) = N(6)-[(R)-S(8)-succinyldihydrolipoyl]-L-lysyl-[protein] + CO2 [RHEA:12188]
  2-oxoglutarate + H(+) = succinate semialdehyde + CO2 [RHEA:10524]
  glyoxylate + 2-oxoglutarate + H(+) = 2-hydroxy-3-oxoadipate + CO2 [RHEA:14341]

Sub-pathway: succinate from succinyl-CoA (ligase route)
Step 1 of 1: succinate--CoA ligase (ADP-forming) (EC 6.2.1.5); succinate--CoA ligase (GDP-forming) (EC 6.2.1.4). Genes: sucD (SAMN05444716_10115, A0A1I6NT44), sucC (SAMN05444716_10116, A0A1I6NTC3)
  succinate + ATP + CoA = succinyl-CoA + ADP + phosphate [RHEA:17661]
  GTP + succinate + CoA = succinyl-CoA + GDP + phosphate [RHEA:22120]

Sub-pathway: fumarate from succinate (eukaryal route)
Step 1 of 1: succinate dehydrogenase (EC 1.3.5.1). Genes: SAMN05444716_11341 (A0A1I6W640)
  a quinone + succinate = fumarate + a quinol [RHEA:40523]

Sub-pathway: (S)-malate from fumarate
Step 1 of 1: fumarate hydratase (EC 4.2.1.2). Genes: fumC (SAMN05444716_10589, A0A1I6TYW6)
  (S)-malate = fumarate + H2O [RHEA:12460]

Not placed at a step:
Other members. Genes: SAMN05444716_104224 (A0A1I6SXY9)
